# Lipid metabolism > lipid degradation > fatty acid degradation > peroxisomal long-chain acyl-CoA synthetase (LACS6/7)

Organism: Ananas comosus
Source: MapMan bin assignment (PLAZA 5.0)

Genes assigned to this bin (1):
- Aco023017

Identifier: 5.7.3.1
Parent bin: Lipid metabolism > lipid degradation > fatty acid degradation
